Molybdopterin biosynthesis in Tetraodon nigroviridis

Class: Cofactor biosynthesis. Proteins placed by automatic annotation (unreviewed entries).

Member: molybdopterin synthase (EC 2.8.1.12). Genes: MOCS2 (Q4TB40)
  2 [molybdopterin-synthase sulfur-carrier protein]-C-terminal-Gly-aminoethanethioate + cyclic pyranopterin phosphate + H2O = molybdopterin + 2 [molybdopterin-synthase sulfur-carrier protein]-C-terminal Gly-Gly + 2 H(+) [RHEA:26333]
Member: molybdopterin molybdotransferase (EC 2.10.1.1); molybdopterin adenylyltransferase (EC 2.7.7.75). Genes: ENSTNIG00000012226.1 (H3BZS9), ENSTNIG00000008903.1 (H3CU22)
  adenylyl-molybdopterin + molybdate = Mo-molybdopterin + AMP + H(+) [RHEA:35047]
  molybdopterin + ATP + H(+) = adenylyl-molybdopterin + diphosphate [RHEA:31331]
Member: molybdopterin-synthase adenylyltransferase (EC 2.7.7.80); molybdopterin synthase sulfurtransferase (EC 2.8.1.11). Genes: MOCS3 (H3DHL2)
  [molybdopterin-synthase sulfur-carrier protein]-C-terminal Gly-Gly + ATP + H(+) = [molybdopterin-synthase sulfur-carrier protein]-C-terminal Gly-Gly-AMP + diphosphate [RHEA:43616]
  [molybdopterin-synthase sulfur-carrier protein]-C-terminal Gly-Gly-AMP + S-sulfanyl-L-cysteinyl-[cysteine desulfurase] + AH2 = [molybdopterin-synthase sulfur-carrier protein]-C-terminal-Gly-aminoethanethioate + L-cysteinyl-[cysteine desulfurase] + A + AMP + 2 H(+) [RHEA:48612]
Member: cyclic pyranopterin monophosphate synthase (EC 4.6.1.17); GTP 3',8-cyclase (EC 4.1.99.22). Genes: ENSTNIG00000008900.1 (H3CU19)
  (8S)-3',8-cyclo-7,8-dihydroguanosine 5'-triphosphate = cyclic pyranopterin phosphate + diphosphate [RHEA:49580]
  GTP + AH2 + S-adenosyl-L-methionine = (8S)-3',8-cyclo-7,8-dihydroguanosine 5'-triphosphate + 5'-deoxyadenosine + L-methionine + A + H(+) [RHEA:49576]
